Glycerolipid metabolism - Solenopsis invicta (red fire ant)
KEGG pathway soc00561
Organism: Solenopsis invicta (red fire ant) (Eukaryotes > Animals > Insects > Hymenoptera)
Derived from the reference map by orthology, which does not show that the pathway is active here.
Class: Metabolism > Lipid metabolism

[Triacylglycerol biosynthesis (module M00089, complete in this genome)]
1) sn-Glycerol 3-phosphate => 1-Acyl-sn-glycerol 3-phosphate. sn-Glycerol 3-phosphate + Acyl-CoA <=> 1-Acyl-sn-glycerol 3-phosphate + CoA (R00851, EC 2.3.1.15). Catalysed by glycerol-3-phosphate O-acyltransferase 1/2: mino (105195797); glycerol-3-phosphate O-acyltransferase 3/4: Gpat4 (105194651).
2) 1-Acyl-sn-glycerol 3-phosphate => Phosphatidate. Phosphatidate + CoA <=> 1-Acyl-sn-glycerol 3-phosphate + Acyl-CoA (R02241, EC 2.3.1.51). Catalysed by lysophosphatidate acyltransferase: Agpat1 (105195976); lysocardiolipin and lysophospholipid acyltransferase: 105199052; lysophospholipid acyltransferase 1/2: oys (105196292); lysophosphatidic acid acyltransferase / lysophosphatidylinositol acyltransferase: 105197028.
3) Phosphatidate => 1,2-Diacyl-sn-glycerol. Phosphatidate + H2O <=> 1,2-Diacyl-sn-glycerol + Orthophosphate (R02239, EC 3.1.3.4). Catalysed by phospholipid phosphatase: 105198632, wun (105205186); phosphatidate phosphatase LPIN: Lpin (105204002); diacylglycerol diphosphate phosphatase / phosphatidate phosphatase: 105193828.
4) 1,2-Diacyl-sn-glycerol => Triacylglycerol. Triacylglycerol + CoA <=> 1,2-Diacyl-sn-glycerol + Acyl-CoA (R02251, EC 2.3.1.20). Catalysed by diacylglycerol O-acyltransferase 1: mdy (105194711).

[Acylglycerol degradation (module M00098, complete in this genome)]
1) Triacylglycerol => 1,2-Diacyl-sn-glycerol. Triacylglycerol + H2O <=> 1,2-Diacyl-sn-glycerol + Fatty acid (R02250, EC 3.1.1.3). Catalysed by pancreatic triacylglycerol lipase: 105195357, 105195654, 105199575, 105199576, 105205765, shu (105205773), 105207633, 105207701, 120357810; patatin-like phospholipase domain-containing protein 2: bmm (105207573).
2) 1,2-Diacyl-sn-glycerol => 1-Acylglycerol. 1,2-Diacyl-sn-glycerol + H2O <=> 1-Acylglycerol + Fatty acid (R02687, EC 3.1.1.3). Catalysed by pancreatic triacylglycerol lipase: 105195357, 105195654, 105199575, 105199576, 105205765, shu, 105207633, 105207701, 120357810; patatin-like phospholipase domain-containing protein 2: bmm.
3) 1-Acylglycerol => Glycerol. 1-Acylglycerol + H2O <=> Glycerol + Fatty acid (R01351, EC 3.1.1.23). Catalysed by abhydrolase domain-containing protein 16A: 105194643.

[Further reactions]
Glycerol => sn-Glycerol 3-phosphate. ATP + Glycerol <=> ADP + sn-Glycerol 3-phosphate (R00847, EC 2.7.1.30). Catalysed by glycerol kinase: Gk1 (105200226), Gk2 (105201648), 105206036.
1-Acylglycerol => 1-Acyl-sn-glycerol 3-phosphate. ATP + 1-Acylglycerol <=> ADP + 1-Acyl-sn-glycerol 3-phosphate (R02757, EC 2.7.1.94). Catalysed by acylglycerol kinase: Mulk (105197476).
1-Acylglycerol => 1,2-Diacyl-sn-glycerol. Acyl-CoA + 1-Acylglycerol <=> CoA + 1,2-Diacyl-sn-glycerol (R03755, EC 2.3.1.22). Catalysed by 2-acylglycerol O-acyltransferase 2: 105198598; DGAT1/2-independent enzyme synthesizing storage lipids: 105196965, 105200721, 105204353.
1,2-Diacyl-sn-glycerol => Phosphatidate. ATP + 1,2-Diacyl-sn-glycerol <=> ADP + Phosphatidate (R02240, EC 2.7.1.107). Catalysed by diacylglycerol kinase (ATP): rdgA (105193549), 105199406, Dgk (105199906), 105203645, Dgkepsilon (105205237).
1-Acylglycerol => 1,2-Diacyl-sn-glycerol. 2,3-Dehydroacyl-CoA + 1-Acylglycerol <=> CoA + 1,2-Diacyl-sn-glycerol (R03756, EC 2.3.1.22). Catalysed by 2-acylglycerol O-acyltransferase 2: 105198598; DGAT1/2-independent enzyme synthesizing storage lipids: 105196965, 105200721, 105204353.
Glycerol <=> D-Glyceraldehyde. Glycerol + NAD+ <=> D-Glyceraldehyde + NADH + H+ (R01036, EC 1.1.1.21). Catalysed by aldehyde reductase: 105203090.
D-Glyceraldehyde <=> D-Glycerate. D-Glyceraldehyde + NAD+ + H2O <=> D-Glycerate + NADH + H+ (R01752, EC 1.2.1.3). Catalysed by aldehyde dehydrogenase (NAD+): 105192904, Aldh (105197432); aldehyde dehydrogenase family 7 member A1: 105195464, 105206389, 120356859.
D-Glycerate => 2-Phospho-D-glycerate. D-Glycerate + ATP <=> 2-Phospho-D-glycerate + ADP (R08572, EC 2.7.1.165). Catalysed by glycerate 2-kinase: 105200482.
Glycerol <=> D-Glyceraldehyde. Glycerol + NADP+ <=> D-Glyceraldehyde + NADPH + H+ (R01041, EC 1.1.1.2, 1.1.1.21). Catalysed by alcohol dehydrogenase (NADP+): 105196317, 105196318; aldehyde reductase: 105203090.

[Modules complete in this genome]
Acylglycerol degradation (M00098)
Triacylglycerol biosynthesis (M00089)
